Pathway: Valine, leucine and isoleucine biosynthesis - Microbacterium galbinum
KEGG pathway mgab00290
Organism: Microbacterium galbinum (Prokaryotes > Bacteria > Actinomycetota > Microbacterium)
Projected from a reference pathway through KEGG orthologs, so not all of it need apply to this organism.
Only part of this genome's gene assignments is listed here.
Class: Metabolism > Amino acid metabolism

Valine/isoleucine biosynthesis, pyruvate => valine / 2-oxobutanoate => isoleucine (module M00019, complete in this genome)
1) Pyruvate => (S)-2-Acetolactate. (S)-2-Acetolactate + CO2 <=> 2 Pyruvate (R00226, EC 2.2.1.6). Catalysed by acetolactate synthase I/II/III large subunit: KV396_13490; acetolactate synthase I/III small subunit: ilvN (KV396_13495).
2) (S)-2-Acetolactate <=> 3-Hydroxy-3-methyl-2-oxobutanoic acid (R05071, EC 1.1.1.86). Catalysed by ketol-acid reductoisomerase: ilvC (KV396_13500).
3) 3-Hydroxy-3-methyl-2-oxobutanoic acid <=> (R)-2,3-Dihydroxy-3-methylbutanoate. (R)-2,3-Dihydroxy-3-methylbutanoate + NADP+ <=> 3-Hydroxy-3-methyl-2-oxobutanoic acid + NADPH + H+ (R04440, EC 1.1.1.86). Catalysed by ketol-acid reductoisomerase: ilvC.
  Alternative to steps 2-3: (S)-2-Acetolactate => (R)-2,3-Dihydroxy-3-methylbutanoate. (R)-2,3-Dihydroxy-3-methylbutanoate + NADP+ <=> (S)-2-Acetolactate + NADPH + H+ (R04439, EC 1.1.1.86). Catalysed by ketol-acid reductoisomerase: ilvC.
4) (R)-2,3-Dihydroxy-3-methylbutanoate => 3-Methyl-2-oxobutanoic acid. (R)-2,3-Dihydroxy-3-methylbutanoate <=> 3-Methyl-2-oxobutanoic acid + H2O (R04441, EC 4.2.1.9). Catalysed by dihydroxy-acid dehydratase: ilvD (KV396_06625), ilvD (KV396_13485).
5) 3-Methyl-2-oxobutanoic acid => L-Valine. L-Valine + 2-Oxoglutarate <=> 3-Methyl-2-oxobutanoic acid + L-Glutamate (R01214, EC 2.6.1.42). Catalysed by branched-chain amino acid aminotransferase: KV396_13550.
6) New starting compound: 2-Oxobutanoate => (S)-2-Aceto-2-hydroxybutanoate. Pyruvate + 2-Oxobutanoate <=> (S)-2-Aceto-2-hydroxybutanoate + CO2 (R08648, EC 2.2.1.6). Catalysed by acetolactate synthase I/II/III large subunit: KV396_13490; acetolactate synthase I/III small subunit: ilvN.
7) (S)-2-Aceto-2-hydroxybutanoate <=> (R)-3-Hydroxy-3-methyl-2-oxopentanoate (R05069, EC 1.1.1.86). Catalysed by ketol-acid reductoisomerase: ilvC.
8) (R)-3-Hydroxy-3-methyl-2-oxopentanoate <=> (R)-2,3-Dihydroxy-3-methylpentanoate. (R)-2,3-Dihydroxy-3-methylpentanoate + NADP+ <=> (R)-3-Hydroxy-3-methyl-2-oxopentanoate + NADPH + H+ (R05068, EC 1.1.1.86). Catalysed by ketol-acid reductoisomerase: ilvC.
9) (R)-2,3-Dihydroxy-3-methylpentanoate => (S)-3-Methyl-2-oxopentanoic acid. (R)-2,3-Dihydroxy-3-methylpentanoate <=> (S)-3-Methyl-2-oxopentanoic acid + H2O (R05070, EC 4.2.1.9). Catalysed by dihydroxy-acid dehydratase: ilvD.
10) (S)-3-Methyl-2-oxopentanoic acid => L-Isoleucine. L-Isoleucine + 2-Oxoglutarate <=> (S)-3-Methyl-2-oxopentanoic acid + L-Glutamate (R02199, EC 2.6.1.42). Catalysed by branched-chain amino acid aminotransferase: KV396_13550.

Leucine biosynthesis, 2-oxoisovalerate => 2-oxoisocaproate (module M00432, complete in this genome)
1) 3-Methyl-2-oxobutanoic acid + Acetyl-CoA => alpha-Isopropylmalate. alpha-Isopropylmalate + CoA <=> Acetyl-CoA + 3-Methyl-2-oxobutanoic acid + H2O (R01213, EC 2.3.3.13). Catalysed by 2-isopropylmalate synthase: leuA (KV396_15905).
2) alpha-Isopropylmalate <=> (2R,3S)-3-Isopropylmalate. alpha-Isopropylmalate <=> 2-Isopropylmaleate + H2O (R03968, EC 4.2.1.33). Catalysed by 3-isopropylmalate/(R)-2-methylmalate dehydratase large subunit: leuC (KV396_13660); 3-isopropylmalate/(R)-2-methylmalate dehydratase small subunit: leuD (KV396_13665). Then: (2R,3S)-3-Isopropylmalate <=> 2-Isopropylmaleate + H2O (R04001, EC 4.2.1.33). Catalysed by 3-isopropylmalate/(R)-2-methylmalate dehydratase large subunit: leuC; 3-isopropylmalate/(R)-2-methylmalate dehydratase small subunit: leuD.
3) (2R,3S)-3-Isopropylmalate => 4-Methyl-2-oxopentanoate. (2R,3S)-3-Isopropylmalate + NAD+ <=> (2S)-2-Isopropyl-3-oxosuccinate + NADH + H+ (R04426, EC 1.1.1.85). Catalysed by 3-isopropylmalate dehydrogenase: KV396_13545. Then: 4-Methyl-2-oxopentanoate + CO2 <=> (2S)-2-Isopropyl-3-oxosuccinate (R01652). Non-enzymatic.

Isoleucine biosynthesis, pyruvate => 2-oxobutanoate (module M00535, partly present)
1) Pyruvate => (R)-2-Methylmalate. Reaction R07399.
2) (R)-2-Methylmalate => 2-Methylmaleate. (R)-2-Methylmalate <=> 2-Methylmaleate + H2O (R03896, EC 4.2.1.35). Catalysed by 3-isopropylmalate/(R)-2-methylmalate dehydratase large subunit: leuC; 3-isopropylmalate/(R)-2-methylmalate dehydratase small subunit: leuD.
3) 2-Methylmaleate => D-erythro-3-Methylmalate. 2-Methylmaleate + H2O <=> D-erythro-3-Methylmalate (R03898, EC 4.2.1.35). Catalysed by 3-isopropylmalate/(R)-2-methylmalate dehydratase large subunit: leuC; 3-isopropylmalate/(R)-2-methylmalate dehydratase small subunit: leuD.
4) D-erythro-3-Methylmalate => 2-Oxobutanoate. 2-Oxobutanoate + CO2 + NADH + H+ <=> D-erythro-3-Methylmalate + NAD+ (R00994, EC 1.1.1.85). Catalysed by 3-isopropylmalate dehydrogenase: KV396_13545.

Further reactions
  L-Threonine => 2-Oxobutanoate. L-Threonine <=> 2-Oxobutanoate + Ammonia (R00996, EC 4.3.1.19). Catalysed by threonine dehydratase: ilvA (KV396_11650).
  3-Methyl-2-oxobutanoic acid <=> L-Valine. L-Valine + Pyruvate <=> 3-Methyl-2-oxobutanoic acid + L-Alanine (R01215, EC 2.6.1.66). Catalysed by alanine-synthesizing transaminase: KV396_12510.
  L-Leucine <=> 4-Methyl-2-oxopentanoate. L-Leucine + 2-Oxoglutarate <=> 4-Methyl-2-oxopentanoate + L-Glutamate (R01090, EC 2.6.1.42). Catalysed by branched-chain amino acid aminotransferase: KV396_13550.

Modules complete in this genome
  Valine/isoleucine biosynthesis, pyruvate => valine / 2-oxobutanoate => isoleucine (M00019)
  Isoleucine biosynthesis, threonine => 2-oxobutanoate => isoleucine (M00570)
  Leucine biosynthesis, 2-oxoisovalerate => 2-oxoisocaproate (M00432)
